# Cell wall organisation > cellulose > cellulose synthase complex (CSC) > CSC assembly > regulatory protein (STELLO)

Organism: Davidia involucrata
Source: MapMan bin assignment (PLAZA 5.0)

Genes assigned to this bin (3):
- Dinv39600
- Dinv12480
- Dinv09321

Identifier: 21.1.1.2.1
Parent bin: Cell wall organisation > cellulose > cellulose synthase complex (CSC) > CSC assembly
